# Nicotinate and nicotinamide metabolism - Metallosphaera javensis
KEGG pathway mjn00760
Organism: Metallosphaera javensis (Prokaryotes > Archaea > Thermoproteota > Metallosphaera)
Derived from the reference map by orthology, which does not show that the pathway is active here.
Class: Metabolism > Metabolism of cofactors and vitamins

Reactions:
2,5-Dihydroxypyridine => N-Formylmaleamic acid. 2,5-Dihydroxypyridine + Oxygen <=> N-Formylmaleamic acid (R09125, EC 1.13.11.9). Catalysed by 2,5-dihydroxypyridine 5,6-dioxygenase: MjAS7_2157.
Maleic acid <=> Fumarate (R01087, EC 5.2.1.1). Catalysed by maleate isomerase: MjAS7_2329.
Nicotinate D-ribonucleotide <=> Deamino-NAD+. ATP + Nicotinate D-ribonucleotide <=> Diphosphate + Deamino-NAD+ (R03005, EC 2.7.7.1). Catalysed by nicotinamide-nucleotide adenylyltransferase: MjAS7_0591.
Deamino-NAD+ => NAD+. ATP + Deamino-NAD+ + Ammonia <=> AMP + Diphosphate + NAD+ (R00189, EC 6.3.1.5). Catalysed by NAD+ synthase: MjAS7_1482.
(2R,3S)-2,3-Dimethylmalate <=> Propanoate + Pyruvate (R01355, EC 4.1.3.32). Catalysed by 2,3-dimethylmalate lyase: MjAS7_2235.
Nicotinate D-ribonucleotide <=> Nicotinate. Nicotinate D-ribonucleotide + Diphosphate + ADP + Orthophosphate <=> Nicotinate + 5-Phospho-alpha-D-ribose 1-diphosphate + ATP + H2O + H+ (R01724, EC 6.3.4.21). Catalysed by nicotinate phosphoribosyltransferase: MjAS7_2734.
Nicotinamide D-ribonucleotide <=> NAD+. ATP + Nicotinamide D-ribonucleotide <=> Diphosphate + NAD+ (R00137, EC 2.7.7.1). Catalysed by nicotinamide-nucleotide adenylyltransferase: MjAS7_0591.
NAD+ => NADP+. ATP + NAD+ <=> ADP + NADP+ (R00104, EC 2.7.1.23). Catalysed by NAD+ kinase: MjAS7_1510, MjAS7_2314.
NAD+ => Nicotinamide. NAD+ + Histone N6-acetyl-L-lysine + H2O <=> Nicotinamide + Histone-L-lysine + O-Acetyl-ADP-ribose + H+ (R10633, EC 2.3.1.286). Catalysed by NAD-dependent protein deacetylase/lipoamidase: MjAS7_2071.
NAD+ => Nicotinamide. NAD+ + Protein N6-acetyl-L-lysine + H2O <=> Nicotinamide + Protein lysine + O-Acetyl-ADP-ribose + H+ (R10634, EC 2.3.1.286). Catalysed by NAD-dependent protein deacetylase/lipoamidase: MjAS7_2071.
